One subsystem of EMBL GEMs Shewanella violacea DSS12, a genome-scale metabolic model of Shewanella violacea DSS12: 3 reactions and 5 genes.
The model file names no subsystems; reactions are grouped by the subsystem or pathway that their identifiers have in BiGG, VMH, KEGG or MetaCyc, so a group may be only a fragment of its pathway.

reaction | equation | compartment | EC | gene rule | PMID
ACP1 FMN | FMN + H2O → Phosphate + Riboflavin | cytosol | 3.1.3.2 | WP_013049309.1 | -
GTP cyclohydrolase II | GTP + 3 H2O → Formate + 2 H+ + Diphosphate + 2 5 Diamino 6 hydroxy 4 5 phosphoribosylamino pyrimidine | cytosol | - | WP_013052197.1 or WP_013052464.1 | -
Diaminohydroxyphosphoribosylaminopyrimidine deaminase | H+ + H2O + 2 5 Diamino 6 hydroxy 4 5 phosphoribosylamino pyrimidine → 5-Amino-6-(5'-phosphoribosylamino)uracil + Ammonium | cytosol | - | WP_013052466.1 or WP_013053343.1 | -

Subsystem: Riboflavin metabolism